One subsystem of EMBL GEMs Dokdonella koreensis DS 123, a genome-scale metabolic model of Dokdonella koreensis DS 123: 34 reactions and 35 genes.
The model file names no subsystems; reactions are grouped by the subsystem or pathway that their identifiers have in BiGG, VMH, KEGG or MetaCyc, so a group may be only a fragment of its pathway.

reaction | equation | compartment | EC | gene rule | PMID
Arsenate reductase | Arsenate + 2 Reduced glutathione => Arsenite + Oxidized glutathione + H2O | cytosol | 1.20.4.1 | WP_067646422.1 | -
Calcium / sodium antiporter (1:1) | Calcium [cytosol] + Sodium [periplasm] <=> Sodium [cytosol] + Calcium [periplasm] | several | - | WP_067647043.1 | -
Chloride transport out via proton antiport (2:1) (periplasm) | H+ [cytosol] + 2 Chloride [periplasm] => 2 Chloride [cytosol] + H+ [periplasm] | several | - | - | -
Coprogen(Fe(III)) reductase | 2 Coprogen + Reduced riboflavin => 2 Coprogen unloaded (no Fe(III)) + 2 Fe2+ + 2 H+ + Riboflavin | cytosol | - | - | -
Coprogen unloaded secretion | Coprogen unloaded (no Fe(III)) [cytosol] + H+ [periplasm] => H+ [cytosol] + Coprogen unloaded (no Fe(III)) [periplasm] | several | - | - | -
Coprogen unloaded secretion (extracellular) | Coprogen unloaded (no Fe(III)) [periplasm] + H+ [periplasm] => H+ [cytosol] + Coprogen unloaded (no Fe(III)) [extracellular space] | several | - | - | -
Copper transport in via permease (no H+) | Cu2+ [periplasm] => Cu2+ [cytosol] | several | - | WP_067645242.1 | -
FMNH2-dependent monooxygenase (methanesulfonate) | Reduced FMN + Methanesulfonate + O2 => Formaldehyde + FMN + H+ + H2O + Sulfite | cytosol | 1.14.14.5 | - | -
Iron (+2) transport in via permease (no H+) | Fe2+ [periplasm] => Fe2+ [cytosol] | several | - | WP_067645242.1 | -
Iron (III) transport via ABC system (periplasm to cytoplasm) | ATP [cytosol] + H2O [cytosol] + Fe3+ [periplasm] => ADP [cytosol] + Fe3+ [cytosol] + H+ [cytosol] + Phosphate [cytosol] | several | 3.6.3.30 | WP_067643689.1 and WP_083965314.1 and WP_083965315.1 | -
Fe-enterobactin transport via ABC system (periplasm) | ATP [cytosol] + H2O [cytosol] + Fe-enterobactin [periplasm] => ADP [cytosol] + Fe-enterobactin [cytosol] + H+ [cytosol] + Phosphate [cytosol] | several | 3.6.3.34 | - | -
Fe-enterobactin reduction (Fe(III)-unloading) | 2 Fe-enterobactin + Reduced riboflavin => 2 Enterochelin + 2 Fe2+ + 2 H+ + Riboflavin | cytosol | - | - | -
Enterochelin transport (secretion periplasm) | Enterochelin [periplasm] + H+ [periplasm] => H+ [cytosol] + Enterochelin [extracellular space] | several | - | WP_067646195.1 or WP_067651838.1 | -
Magnesium (Mg+2) ABC transporter (ubtake, periplasm) | ATP [cytosol] + H2O [cytosol] + Magnesium [periplasm] => ADP [cytosol] + H+ [cytosol] + Magnesium [cytosol] + Phosphate [cytosol] | several | 3.6.3.2 | WP_067649488.1 or WP_067649731.1 | -
Molybdate transport via ABC system (periplasm) | ATP [cytosol] + H2O [cytosol] + Molybdate [periplasm] => ADP [cytosol] + H+ [cytosol] + Molybdate [cytosol] + Phosphate [cytosol] | several | 3.6.3.29 | (WP_067645772.1 and WP_067645774.1 and WP_067645776.1) or (WP_067645754.1 and WP_067651550.1 and WP_083965422.1 and WP_083965750.1) | -
Sodium proton antiporter (H:NA is 2) (periplasm) | Sodium [cytosol] + 2 H+ [periplasm] => 2 H+ [cytosol] + Sodium [periplasm] | several | - | WP_067646951.1 or WP_067649396.1 | -
Sodium transport out via proton antiport (cytoplasm to periplasm) | Sodium [cytosol] + H+ [periplasm] => H+ [cytosol] + Sodium [periplasm] | several | - | WP_067645716.1 or WP_083965431.1 | -
Ammonia reversible transport (periplasm) | Ammonium [periplasm] <=> Ammonium [cytosol] | several | - | WP_083965261.1 (can also be spontaneous) | -
Nickle (Ni+2) transport out via proton antiport (periplasm) | Nickel [cytosol] + H+ [periplasm] => H+ [cytosol] + Nickel [periplasm] | several | - | WP_067645739.1 | -
Phosphate reversible transport via symport (periplasm) | H+ [periplasm] + Phosphate [periplasm] <=> H+ [cytosol] + Phosphate [cytosol] | several | - | WP_067649249.1 | -
Phosphate transport via ABC system (uptake, periplasm) | ATP [cytosol] + H2O [cytosol] + Phosphate [periplasm] => ADP [cytosol] + H+ [cytosol] + 2 Phosphate [cytosol] | several | 3.6.3.27 | (WP_067646187.1 and WP_067646189.1 and WP_067646192.1 and WP_067646195.1) or (WP_067648216.1 and WP_067648219.1 and WP_067648570.1 and WP_083965549.1) | -
Sulfate transport in via proton symport (periplasm to cytoplasm) | H+ [periplasm] + Sulfate [periplasm] => H+ [cytosol] + Sulfate [cytosol] | several | - | WP_067650948.1 | -
Sulfate transport via ABC system (periplasm) | ATP [cytosol] + H2O [cytosol] + Sulfate [periplasm] => ADP [cytosol] + H+ [cytosol] + Phosphate [cytosol] + Sulfate [cytosol] | several | 3.6.3.25 | (WP_067645772.1 and WP_067645774.1 and WP_067645776.1) or (WP_067645754.1 and WP_067651550.1 and WP_083965422.1 and WP_083965750.1) | -
Thiosulfate transport via ABC system (periplasm) | ATP [cytosol] + H2O [cytosol] + Thiosulfate [periplasm] => ADP [cytosol] + H+ [cytosol] + Phosphate [cytosol] + Thiosulfate [cytosol] | several | 3.6.3.25 | WP_067645754.1 and WP_067651550.1 and WP_083965422.1 and WP_083965750.1 | -
Cadmium (Cd+2) transport out via proton antiport (periplasm) | Cadmium [cytosol] + H+ [periplasm] => H+ [cytosol] + Cadmium [periplasm] | several | - | WP_067645739.1 | -
Cadmium (+2) transport in via permease (no H+) | Cadmium [periplasm] => Cadmium [cytosol] | several | - | WP_067645242.1 | -
Cobalt (Co+2) transport out via proton antiport (periplasm) | Co2+ [cytosol] + H+ [periplasm] => H+ [cytosol] + Co2+ [periplasm] | several | - | WP_067645739.1 | -
Cobalt transport in via permease (no H+) | Co2+ [periplasm] => Co2+ [cytosol] | several | - | WP_067645242.1 | -
Potassium transport in via proton symport (periplasm) | H+ [periplasm] + Potassium [periplasm] => H+ [cytosol] + Potassium [cytosol] | several | - | WP_067649186.1 | -
Potassium transport out via proton antiport (periplasm) | Potassium [cytosol] + H+ [periplasm] => H+ [cytosol] + Potassium [periplasm] | several | - | WP_067644080.1 or WP_067647477.1 or WP_083965431.1 | -
Manganese (Mn+2) transport out via proton antiport (periplasm) | Mn2+ [cytosol] + H+ [periplasm] => H+ [cytosol] + Mn2+ [periplasm] | several | - | WP_067645739.1 | -
Manganese transport in via permease (no H+) | Mn2+ [periplasm] => Mn2+ [cytosol] | several | - | WP_067645242.1 | -
Zinc (Zn+2) transport out via proton antiport (periplasm) | Zinc [cytosol] + H+ [periplasm] => H+ [cytosol] + Zinc [periplasm] | several | - | WP_067645739.1 | -
Zinc transport in via permease (no H+) | Zinc [periplasm] => Zinc [cytosol] | several | - | WP_067645242.1 | -

Genes: WP_067646422.1, WP_067647043.1, WP_067645739.1, WP_067645242.1, WP_067643689.1, WP_083965314.1, WP_083965315.1, WP_067646195.1, WP_067651838.1, WP_067649186.1, WP_067644080.1, WP_067647477.1, WP_083965431.1, WP_067649488.1, WP_067649731.1, WP_067645772.1, WP_067645774.1, WP_067645776.1, WP_067645754.1, WP_067651550.1, WP_083965422.1, WP_083965750.1, WP_067646951.1, WP_067649396.1, WP_067645716.1, WP_083965261.1, WP_067649249.1, WP_067646187.1, WP_067646189.1, WP_067646192.1, WP_067648216.1, WP_067648219.1, WP_067648570.1, WP_083965549.1, WP_067650948.1

Subsystem: Inorganic Ion Transport and Metabolism